Arginine biosynthesis in Rhodocyclaceae bacterium Thauera-like

Genome GCA_002863805.1 (Betaproteobacteria); 11 of 12 orthologous groups present.

- ArgA, N-acetylglutamate synthase (COG1246; EC 2.3.1.1): B4966_03745 (AUM01433.1, 448 aa)
  L-glutamate + acetyl-CoA = N-acetyl-L-glutamate + CoA + H(+)
- ArgJ, Glutamate N-acetyltransferase (ornithine transacetylase) (COG1364; EC 2.3.1.1;EC 2.3.1.35): B4966_12565 (AUM00896.1, 412 aa)
  L-glutamate + acetyl-CoA = N-acetyl-L-glutamate + CoA + H(+); N(2)-acetyl-L-ornithine + L-glutamate = N-acetyl-L-glutamate + L-ornithine
- ArgB, N-acetylglutamate kinase (COG0548; EC 2.7.2.8): B4966_03745 (AUM01433.1, 448 aa), B4966_11240 (AUM00676.1, 302 aa)
  N-acetyl-L-glutamate + ATP = N-acetyl-L-glutamyl 5-phosphate + ADP
- ArgC, N-acetyl-gamma-glutamylphosphate reductase (COG0002; EC 1.2.1.38): B4966_04025 (AUL99434.1, 342 aa)
  N-acetyl-L-glutamate 5-semialdehyde + phosphate + NADP(+) = N-acetyl-L-glutamyl 5-phosphate + NADPH + H(+)
- ArgD, Acetylornithine aminotransferase (COG4992; EC 2.6.1.11;EC 2.6.1.17): B4966_01340 (AUL98969.1, 712 aa), B4966_06420 (AUL99825.1, 390 aa)
  N(2)-acetyl-L-ornithine + 2-oxoglutarate = N-acetyl-L-glutamate 5-semialdehyde + L-glutamate; N-succinyl-(2S,6S)-2,6-diaminopimelate + 2-oxoglutarate = (S)-2-succinylamino-6-oxoheptanedioate + L-glutamate
- ArgE, Acetylornithine deacetylase (COG0624; EC 3.5.1.16): B4966_07465 (AUM00016.1, 384 aa)
  N(2)-acetyl-L-ornithine + H2O = L-ornithine + acetate
- CarA, Carbamoylphosphate synthase small subunit (COG0505; EC 6.3.5.5): B4966_04475 (AUM01440.1, 380 aa)
  hydrogencarbonate + L-glutamine + 2 ATP + H2O = carbamoyl phosphate + L-glutamate + 2 ADP + phosphate + 2 H(+)
- CarB, Carbamoylphosphate synthase large subunit (COG0458; EC 6.3.5.5): B4966_04480 (AUL99510.1, 1074 aa)
  hydrogencarbonate + L-glutamine + 2 ATP + H2O = carbamoyl phosphate + L-glutamate + 2 ADP + phosphate + 2 H(+)
- ArgF, Ornithine carbamoyltransferase (COG0078; EC 2.1.3.3): B4966_06425 (AUL99826.1, 308 aa)
  carbamoyl phosphate + L-ornithine = L-citrulline + phosphate + H(+)
- ArgG, Argininosuccinate synthase (COG0137; EC 6.3.4.5): B4966_06430 (AUL99827.1, 409 aa)
  L-citrulline + L-aspartate + ATP = 2-(N(omega)-L-arginino)succinate + AMP + diphosphate + H(+)
- ArgH, Argininosuccinate lyase (COG0165; EC 4.3.2.1): B4966_12480 (AUM00882.1, 472 aa)
  2-(N(omega)-L-arginino)succinate = fumarate + L-arginine
Not found in this genome: ArgD (COG0160)
